L-threonine degradation via oxydo-reductase pathway in Pontivivens insulae

Class: Amino-acid degradation. Proteins placed by automatic annotation (unreviewed entries).

Sub-pathway: glycine from L-threonine
Step 2 of 2: glycine C-acetyltransferase (EC 2.3.1.29). Genes: kbl (POI8812_02453, A0A2R8AD78)
  glycine + acetyl-CoA = (2S)-2-amino-3-oxobutanoate + CoA [RHEA:20736]
